Organism: Hyaloperonospora arabidopsidis Emoy2. Proteins placed by automatic annotation (unreviewed entries).

Sub-pathway: acetoacetate from (S)-3-hydroxy-3-methylglutaryl-CoA
Step 1 of 1: hydroxymethylglutaryl-CoA lyase (EC 4.1.3.4). Genes: HpaG810119 (M4BUD1), HpaG810120 (M4BUD2)
  (3S)-3-hydroxy-3-methylglutaryl-CoA = acetoacetate + acetyl-CoA [RHEA:24404]

Pathway: (S)-3-hydroxy-3-methylglutaryl-CoA degradation (metabolic intermediate metabolism) in Hyaloperonospora arabidopsidis Emoy2.
